Pyridoxal 5'-phosphate salvage in Nocardioides marmorisolisilvae

Class: Cofactor metabolism. Proteins placed by automatic annotation (unreviewed entries).

Sub-pathway: pyridoxal 5'-phosphate from pyridoxine 5'-phosphate
Step 1 of 1: pyridoxal 5'-phosphate synthase (EC 1.4.3.5). Genes: pdxH (EFL95_17775, A0A3N0DNT8)
  pyridoxine 5'-phosphate + O2 = pyridoxal 5'-phosphate + H2O2 [RHEA:15149]
  pyridoxamine 5'-phosphate + O2 + H2O = pyridoxal 5'-phosphate + H2O2 + NH4(+) [RHEA:15817]
